# Glycerophospholipid metabolism - Martes martes (European pine marten)
KEGG pathway mmaq00564
Organism: Martes martes (European pine marten)
Derived from the reference map by orthology, which does not show that the pathway is active here.
Only part of this genome's gene assignments is listed here.
Class: Metabolism > Lipid metabolism

[Phosphatidylethanolamine (PE) biosynthesis, ethanolamine => PE (module M00092, complete in this genome)]
Step 1: Ethanolamine => Ethanolamine phosphate. ATP + Ethanolamine <=> ADP + Ethanolamine phosphate (R01468, EC 2.7.1.82). Catalysed by choline/ethanolamine kinase: CHKB (308347180), CHKA (308351379).
Step 2: Ethanolamine phosphate => CDP-ethanolamine. CTP + Ethanolamine phosphate <=> Diphosphate + CDP-ethanolamine (R02038, EC 2.7.7.14). Catalysed by ethanolamine-phosphate cytidylyltransferase: PCYT2 (308356491).
Step 3: CDP-ethanolamine => Phosphatidylethanolamine. Reaction R02057.

[Phosphatidylcholine (PC) biosynthesis, choline => PC (module M00090, partly present)]
Step 1: Choline => Choline phosphate. ATP + Choline <=> ADP + Choline phosphate (R01021, EC 2.7.1.32). Catalysed by choline/ethanolamine kinase: CHKB, CHKA.
Step 2: Choline phosphate => CDP-choline. CTP + Choline phosphate <=> Diphosphate + CDP-choline (R01890, EC 2.7.7.15). Catalysed by choline-phosphate cytidylyltransferase: PCYT1B (308336939), PCYT1A (308350374).
Step 3: CDP-choline => Phosphatidylcholine. Reaction R01321.

[Further reactions]
- Acetylcholine => Choline. Acetylcholine + H2O <=> Choline + Acetate (R01026, EC 3.1.1.7). Catalysed by acetylcholinesterase: ACHE (308359108).
- Choline phosphate => Choline. Choline phosphate + H2O <=> Choline + Orthophosphate (R06871, EC 3.1.3.75). Catalysed by phosphoethanolamine/phosphocholine phosphatase: PHOSPHO1 (308357734).
- Phosphatidylcholine => Phosphatidate. Phosphatidylcholine + H2O <=> Phosphatidate + Choline (R01310, EC 3.1.4.4). Catalysed by phospholipase D1/2: PLD2 (308356546), PLD1 (308358109); phospholipase D3/4: PLD4 (308346745), PLD3 (308358643).
- Phosphatidate => 1,2-Diacyl-sn-glycerol. Phosphatidate + H2O <=> 1,2-Diacyl-sn-glycerol + Orthophosphate (R02239, EC 3.1.3.4). Catalysed by phospholipid phosphatase: PLPP3 (308340958), PLPP1 (308342742), PLPP2 (308348689); phosphatidate phosphatase LPIN: LPIN1 (308348901), LPIN3 (308348959), LPIN2 (308353810); diacylglycerol diphosphate phosphatase / phosphatidate phosphatase: PLPP4 (308355169), PLPP5 (308359965).
- Phosphatidylcholine => 1-Acyl-sn-glycero-3-phosphocholine. Phosphatidylcholine + H2O <=> 1-Acyl-sn-glycero-3-phosphocholine + Fatty acid (R01315, EC 3.1.1.4). Catalysed by secretory phospholipase A2: PLA2G12A (308338426), PLA2G2F (308341746), LOC308342230 (308342230), PLA2G2C (308342231), LOC308342232 (308342232), LOC308342233 (308342233), PLA2G1B (308354170), PLA2G3 (308354626), PLA2G12B (308354829), PLA2G10 (308359552); phospholipase B1, membrane-associated: PLB1 (308349725); cytosolic phospholipase A2: LOC308345627 (308345627), PLA2G4E (308346310), PLA2G4D (308346656), PLA2G4F (308346657), PLA2G4A (308356040); calcium-independent phospholipase A2: PLA2G6 (308348114).
- 1-Acyl-sn-glycero-3-phosphocholine => Phosphatidylcholine. Acyl-CoA + 1-Acyl-sn-glycero-3-phosphocholine <=> CoA + Phosphatidylcholine (R01318, EC 2.3.1.23). Catalysed by lysophospholipid acyltransferase: LPCAT4 (308346341); lysophospholipid acyltransferase 5: LPCAT3 (308348468).
- 1-Acyl-sn-glycero-3-phosphocholine => sn-Glycero-3-phosphocholine. 1-Acyl-sn-glycero-3-phosphocholine + H2O <=> sn-Glycero-3-phosphocholine + Fatty acid (R02746, EC 3.1.1.5). Catalysed by lysophospholipase III: PLA2G15 (308358158); phospholipase B1, membrane-associated: PLB1; lysophospholipid hydrolase: PNPLA6 (308338432), PNPLA7 (308352822).
- sn-Glycero-3-phosphocholine => sn-Glycerol 3-phosphate + Choline. sn-Glycero-3-phosphocholine + H2O <=> Choline + sn-Glycerol 3-phosphate (R01030, EC 3.1.4.2). Catalysed by glycerophosphocholine phosphodiesterase: GDPD5 (308350511).
- sn-Glycerol 3-phosphate <=> Glycerone phosphate. sn-Glycerol 3-phosphate + NAD+ <=> Glycerone phosphate + NADH + H+ (R00842, EC 1.1.1.8). Catalysed by glycerol-3-phosphate dehydrogenase (NAD+): GPD1 (308347575), GPD1L (308353536).
- Glycerone phosphate => Acylglycerone phosphate. Acyl-CoA + Glycerone phosphate <=> CoA + Acylglycerone phosphate (R01013, EC 2.3.1.42). Catalysed by glyceronephosphate O-acyltransferase: GNPAT (308354925).
- 1-Acyl-sn-glycerol 3-phosphate => Phosphatidate. Phosphatidate + CoA <=> 1-Acyl-sn-glycerol 3-phosphate + Acyl-CoA (R02241, EC 2.3.1.51). Catalysed by lysocardiolipin and lysophospholipid acyltransferase: LCLAT1 (308349927); lysophosphatidic acid acyltransferase / lysophosphatidylinositol acyltransferase: AGPAT3 (308339037), AGPAT4 (308345248).
- 2-Acyl-sn-glycero-3-phosphocholine => sn-Glycero-3-phosphocholine. 2-Acyl-sn-glycero-3-phosphocholine + H2O <=> sn-Glycero-3-phosphocholine + Fatty acid (R02747, EC 3.1.1.5). Catalysed by lysophospholipase II: LYPLA2 (308341419); phospholipase B1, membrane-associated: PLB1; lysophospholipid hydrolase: PNPLA6, PNPLA7.
- Phosphatidylethanolamine => Phosphatidate. Phosphatidylethanolamine + H2O <=> Ethanolamine + Phosphatidate (R02051, EC 3.1.4.4). Catalysed by phospholipase D1/2: PLD2, PLD1; phospholipase D3/4: PLD4, PLD3.
- Phosphatidylethanolamine => Ethanolamine phosphate + 1,2-Diacyl-sn-glycerol. Phosphatidylethanolamine + H2O <=> 1,2-Diacyl-sn-glycerol + Ethanolamine phosphate (R02052, EC 3.1.4.62). Catalysed by sphingomyelin synthase / ceramide phosphoethanolamine synthase / phosphatidylethanolamine phospholipase C: SGMS2 (308338596), SGMS1 (308354878); ceramide phosphoethanolamine synthase / phosphatidylethanolamine phospholipase C: SAMD8 (308354707).
- Ethanolamine phosphate => Ethanolamine. Ethanolamine phosphate + H2O <=> Ethanolamine + Orthophosphate (R06870, EC 3.1.3.75). Catalysed by phosphoethanolamine/phosphocholine phosphatase: PHOSPHO1.
- Phosphatidylethanolamine => 1-Acyl-sn-glycero-3-phosphoethanolamine. Phosphatidylethanolamine + H2O <=> 1-Acyl-sn-glycero-3-phosphoethanolamine + Fatty acid (R02053, EC 3.1.1.4). Catalysed by secretory phospholipase A2: PLA2G12A, PLA2G2F, LOC308342230, PLA2G2C, LOC308342232, LOC308342233, PLA2G1B, PLA2G3, PLA2G12B, PLA2G10; phospholipase B1, membrane-associated: PLB1; cytosolic phospholipase A2: LOC308345627, PLA2G4E, PLA2G4D, PLA2G4F, PLA2G4A; calcium-independent phospholipase A2: PLA2G6.
- 1-Acyl-sn-glycero-3-phosphoethanolamine => sn-Glycero-3-phosphoethanolamine. 1-Acyl-sn-glycero-3-phosphoethanolamine + H2O <=> Fatty acid + sn-Glycero-3-phosphoethanolamine (R03416, EC 3.1.1.5). Catalysed by phospholipase B1, membrane-associated: PLB1; lysophospholipid hydrolase: PNPLA6, PNPLA7.
- sn-Glycero-3-phosphoethanolamine => Ethanolamine + sn-Glycerol 3-phosphate. sn-Glycero-3-phosphoethanolamine + H2O <=> Ethanolamine + sn-Glycerol 3-phosphate (R01470, EC 3.1.4.2). Catalysed by glycerophosphocholine phosphodiesterase: GDPD5.
- 1-Acyl-sn-glycero-3-phosphoethanolamine => Phosphatidylethanolamine. Phosphatidylethanolamine + CoA <=> 1-Acyl-sn-glycero-3-phosphoethanolamine + Acyl-CoA (R04480, EC 2.3.1.23). Catalysed by lysophospholipid acyltransferase: LPCAT4; lysophospholipid acyltransferase 5: LPCAT3.
- 2-Acyl-sn-glycero-3-phosphoethanolamine => sn-Glycero-3-phosphoethanolamine. 2-Acyl-sn-glycero-3-phosphoethanolamine + H2O <=> Fatty acid + sn-Glycero-3-phosphoethanolamine (R03417, EC 3.1.1.5). Catalysed by lysophospholipase II: LYPLA2; phospholipase B1, membrane-associated: PLB1; lysophospholipid hydrolase: PNPLA6, PNPLA7.
- Monolysocardiolipin => Cardiolipin. Acyl-CoA + Monolysocardiolipin <=> CoA + Cardiolipin (R09037, EC 2.3.1.-). Catalysed by lysocardiolipin and lysophospholipid acyltransferase: LCLAT1.
- CDP-diacylglycerol => 1-Phosphatidyl-D-myo-inositol. CDP-diacylglycerol + myo-Inositol <=> CMP + 1-Phosphatidyl-D-myo-inositol (R01802, EC 2.7.8.11). Catalysed by CDP-diacylglycerol--inositol 3-phosphatidyltransferase: CDIPT (308359340).
- 1-Acylglycerophosphoinositol => 1-Phosphatidyl-D-myo-inositol. Acyl-CoA + 1-Acylglycerophosphoinositol <=> CoA + 1-Phosphatidyl-D-myo-inositol (R09034, EC 2.3.1.-). Catalysed by lysocardiolipin and lysophospholipid acyltransferase: LCLAT1; lysophospholipid acyltransferase 7: MBOAT7 (308358986); lysophosphatidic acid acyltransferase / lysophosphatidylinositol acyltransferase: AGPAT3, AGPAT4.
- 1-Acyl-sn-glycero-3-phosphoserine => Phosphatidylserine. Acyl-CoA + 1-Acyl-sn-glycero-3-phosphoserine <=> CoA + Phosphatidylserine (R09035, EC 2.3.1.-). Catalysed by lysophospholipid acyltransferase: LPCAT4; lysophospholipid acyltransferase 5: LPCAT3.
- 1-Acyl-sn-glycero-3-phosphoglycerol => Phosphatidylglycerol. Acyl-CoA + 1-Acyl-sn-glycero-3-phosphoglycerol <=> CoA + Phosphatidylglycerol (R09036, EC 2.3.1.-). Catalysed by lysophospholipid acyltransferase: LPCAT4; lysocardiolipin and lysophospholipid acyltransferase: LCLAT1; lysophosphatidylglycerol acyltransferase 1: LPGAT1 (308356060).

[Modules complete in this genome]
- Phosphatidylethanolamine (PE) biosynthesis, ethanolamine => PE (M00092)
